Organism: Pontibacter korlensis X14-1T, genome GCF_000973725.1 (Bacteroidota); 7 of 10 orthologous groups of one pathway present.

- ThrA, Homoserine dehydrogenase (COG0460; EC 1.1.1.3): PKOR_RS01695 (WP_046308796.1, 816 aa), PKOR_RS12735 (WP_046311217.1, 419 aa)
- MetC, Cystathionine gamma-synthase (COG0626; EC 2.5.1.48): PKOR_RS09505 (WP_262501867.1, 389 aa), PKOR_RS10455 (WP_046310616.1, 376 aa), PKOR_RS11860 (WP_046310967.1, 614 aa), PKOR_RS12920 (WP_046311265.1, 388 aa), PKOR_RS19945 (WP_046313008.1, 376 aa)
- MET2, Homoserine O-acetyltransferase (COG2021; EC 2.3.1.31): PKOR_RS12730 (WP_046311216.1, 354 aa)
- MET17, O-acetylhomoserine sulfhydrylase (COG2873; EC 2.5.1.49): PKOR_RS12725 (WP_046311214.1, 440 aa)
- MetH1, Methionine synthase I (cobalamin-dependent), methyltransferase domain (COG0646; EC 2.1.1.13): PKOR_RS05885 (WP_046309674.1, 1236 aa)
- MetH2, Methionine synthase I, cobalamin-binding domain (COG1410; EC 2.1.1.13): PKOR_RS05885 (WP_046309674.1, 1236 aa)
- MetK, S-adenosylmethionine synthetase (COG0192; EC 2.5.1.6): PKOR_RS08130 (WP_046314248.1, 434 aa)
Not found in this genome: MetA (COG1897), MetE (COG0620), MetK2 (COG1812)

Pathway or system: Methionine biosynthesis.
